Lipoprotein biosynthesis (diacylglyceryl transfer) in Pseudomonas lini

Class: Protein modification. Proteins placed by automatic annotation (unreviewed entries).

Member: phosphatidylglycerol--prolipoprotein diacylglyceryl transferase (EC 2.5.1.145). Genes: lgt (SAMN04490191_1407, A0A0J6HB92)
  L-cysteinyl-[prolipoprotein] + a 1,2-diacyl-sn-glycero-3-phospho-(1'-sn-glycerol) = an S-1,2-diacyl-sn-glyceryl-L-cysteinyl-[prolipoprotein] + sn-glycerol 1-phosphate + H(+) [RHEA:56712]
